# ABC transporters - Staphylococcus pasteuri
KEGG pathway spas02010
Organism: Staphylococcus pasteuri (Prokaryotes > Bacteria > Bacilli > Staphylococcus)
Derived from the reference map by orthology, which does not show that the pathway is active here.
Class: Environmental Information Processing > Membrane transport

The ATP-binding cassette (ABC) transporters form one of the largest known protein families, and are widespread in bacteria, archaea, and eukaryotes. They couple ATP hydrolysis to active transport of a wide variety of substrates such as ions, sugars, lipids, sterols, peptides, proteins, and drugs. The structure of a prokaryotic ABC transporter usually consists of three components; typically two integral membrane proteins each having six transmembrane segments, two peripheral proteins that bind and hydrolyze ATP, and a periplasmic (or lipoprotein) substrate-binding protein. Many of the genes for the three components form operons as in fact observed in many bacterial and archaeal genomes. On the other hand, in a typical eukaryotic ABC transporter, the membrane spanning protein and the ATP-binding protein are fused, forming a multi-domain protein with the membrane-spanning domain (MSD) and the nucleotide-binding domain (NBD).

Interactions and regulation (reference wiring, genes placed by orthology):
- Orthophosphate is linked to the complex of STP1_2415 [pstB] + pstA + pstC + STP1_2418 [pstS] (relation type not given).
- Orthophosphoric monoester is linked to the complex of STP1_1185 [phnC] + phnE1/phnE2 + STP1_1014 [phnD]/STP1_1186 [phnD] (relation type not given).
- Teichoic acid is linked to the complex of tagH/STP1_0391 [tagH] + tagG/STP1_0390 [tagG] (relation type not given).
- Hemine is linked to the complex of STP1_0849 [hrtA] + STP1_0850 [hrtB] (relation type not given).
- Spermidine/Putrescine is linked to the complex of STP1_2157 [potA] + potB + potC + STP1_2160 [potD] (relation type not given).
- Molybdate is linked to the complex of modC + modB2 + STP1_0755 [modA] (relation type not given).
- L-Cystine is linked to the complex of STP1_0915 [tcyC] + STP1_0916 [tcyB] + STP1_0917 [tcyA] (relation type not given).
- L-Cystine is linked to the complex of STP1_0762 [tcyN] + STP1_0765 [tcyM] + STP1_0764 [tcyL] + STP1_0763 [tcyK] (relation type not given).
- Bacitracin is linked to the complex of STP1_1436 [bceA] + STP1_1435 [bceB] (relation type not given).
- L-Arginine/L-Lysine/L-Histidine is linked to the complex of STP1_0379 [artQ] + STP1_0378 [artR] (relation type not given).
- Betaine/Choline/L-Proline is linked to STP1_1168 [proX] (relation type not given).
- Betaine/Choline/L-Proline is linked to the complex of opuCA/STP1_1808 [opuA] + opuCD/opuCB/STP1_1809 [opuC] + STP1_0943 [opuC]/STP1_1809 [opuC] (relation type not given).
- Bacitracin is linked to the complex of STP1_1144 [braD] + STP1_1143 [braE] (relation type not given).
- Colistin sulfate/Polymyxin B is linked to the complex of STP1_1745 [vraF] + STP1_1746 [vraG] (relation type not given).
- D-Methionine is linked to the complex of STP1_1924 [metN] + STP1_1925 [metI] + STP1_1926 [metQ] (relation type not given).
- Oligopeptide is linked to the complex of oppF + oppD + oppC + oppB + STP1_2065 [oppA] (relation type not given).
- Nickel(2+) is linked to the complex of STP1_1299 [nikE] + STP1_1300 [nikD] + STP1_1301 [nikC] + STP1_1302 [nikB] + STP1_1303 [nikA] (relation type not given).
- Fe(III)dicitrate is linked to the complex of STP1_0606 [fecB] + fhuB1 + fecD (relation type not given).
- Manganese is linked to the complex of STP1_1719 [mntA] + mntB + STP1_1717 [mntC] (relation type not given).
- Zinc cation is linked to the complex of STP1_0133 [znuC] + STP1_0132 [znuB] + STP1_0911 [znuA] (relation type not given).
- Biotin is linked to STP1_0758 [bioY] (relation type not given).
- Biotin is linked to the complex of STP1_0696 [ecfT]/STP1_2134 [ecfT] + STP1_0698 [ecfA1] + STP1_0758 [bioY] + STP1_0697 [ecfA2] (relation type not given).

Genes:
- STP1_0755: molybdenum ABC transporter, periplasmic molybdate-binding protein [K02020]
- modB2 (STP1_0754): molybdenum transport system permease ModB [K02018]
- modC (STP1_0753): molybdenum transport ATP-binding protein ModC [K02017; EC 7.3.2.5]
- STP1_2160: spermidine/putrescine ABC transporter, spermidine/putrescine-binding protein [K11069]
- potC (STP1_2159): spermidine/putrescine ABC transporter, permease protein PotC [K11070]
- potB (STP1_2158): spermidine/putrescine ABC transporter, permease protein PotB [K11071]
- STP1_2157: spermidine/putrescine ABC transporter, ATP-binding protein [K11072; EC 7.6.2.11]
- STP1_1168: putative ABC transporter, quaternary amine uptake transporter family, substrate-binding protein [K02002]
- STP1_0943: glycine betaine/carnitine/choline-binding protein [K05845]
- STP1_1809: ABC transporter, quaternary amine uptake transporter family, substrate-binding protein [K05845, K05846]
- opuCD (STP1_0942): glycine betaine/carnitine/choline transport system permease protein OpuCD [K05846]
- opuCB (STP1_0944): glycine betaine/carnitine/choline ABC transporter OpuCB [K05846]
- opuCA (STP1_0945): glycine betaine/carnitine/choline transport ATP-binding protein OpuCA [K05847; EC 7.6.2.9]
- STP1_1808: choline ABC transporter, ATP-binding protein [K05847; EC 7.6.2.9]
- STP1_1317: putative D-ribose pyranase [K06726; EC 5.4.99.62]
- STP1_2418: phosphate ABC transporter, substrate-binding protein [K02040]
- pstC (STP1_2417): phosphate ABC transporter, permease protein PstC [K02037]
- pstA (STP1_2416): phosphate ABC transporter, permease protein PstA [K02038]
- STP1_2415: phosphate ABC transporter, ATP-binding protein [K02036; EC 7.3.2.1]
- STP1_1014: phosphonate ABC transporter phosphonate-binding protein [K02044]
- STP1_1186: phosphonate ABC transporter, periplasmic phosphonate-binding protein [K02044]
- phnE1 (STP1_1183): phosphonate ABC transporter, permease protein PhnE [K02042]
- phnE2 (STP1_1184): phosphonate ABC transporter, permease protein PhnE [K02042]
- STP1_1185: phosphonate ABC transporter, ATP-binding protein [K02041; EC 7.3.2.2]
- STP1_0917: ABC transporter, substrate-binding protein, family 3 [K02424]
- STP1_0916: ABC transporter, permease protein [K10009]
- STP1_0915: ABC transporter, ATP-binding protein [K10010; EC 7.4.2.1]
- STP1_0763: amino acid ABC transporter substrate-binding protein [K16957]
- STP1_0764: amino acid ABC transporter permease 1 [K16958]
- STP1_0765: amino acid ABC transporter permease 2 [K16959]
- STP1_0762: amino acid ABC transporter ATP-binding protein [K16960; EC 7.4.2.1]
- STP1_0379: putative glutamine-binding periplasmic protein [K17077, K23059]
- STP1_0378: putative glutamate ABC transporter ATP-binding protein [K23060; EC 7.4.2.1]
- STP1_1926: ABC transporter, substrate-binding protein [K02073]
- STP1_1925: ABC transporter, permease protein [K02072]
- STP1_1924: ABC transporter, ATP-binding protein [K02071]
- STP1_2065: ABC transporter, substrate-binding protein, family 5 [K15580]
- oppB (STP1_2061): oligopeptide transport system permease protein OppB [K15581]
- oppC (STP1_2062): oligopeptide transport system permease protein OppC [K15582]
- oppD (STP1_2063): oligopeptide transport ATP-binding protein OppD [K15583]
- oppF (STP1_2064): oligopeptide transport ATP-binding protein OppF [K10823]
- STP1_1303: putative nickel ABC transporter, periplasmic nickel-binding protein [K15584]
- STP1_1302: putative oligopeptide ABC transporter, permease protein [K15585]
- STP1_1301: putative oligopeptide ABC transporter, permease protein [K15586]
- STP1_1300: putative oligopeptide ABC transporter, ATP-binding protein [K15587; EC 7.2.2.11]
- STP1_1299: putative ABC transporter, ATP-binding protein [K10824; EC 7.2.2.11]
- STP1_0606: periplasmic binding family protein [K23181]
- fecD (STP1_0604): iron(III) dicitrate transport system permease protein FecD [K23182]
- fhuB1 (STP1_0605): ferrichrome transport system permease protein FhuB [K23183]
- STP1_1717: manganese ABC transporter substrate-binding lipoprotein [K19975]
- mntB (STP1_1718): putative manganese transport system membrane protein MntB [K19976]
- STP1_1719: ABC transporter, ATP-binding protein [K19973; EC 7.2.2.5]
- STP1_0911: ABC transporter, substrate-binding protein [K09815]
- STP1_0132: ABC 3 transport family protein [K09816]
- STP1_0133: ABC transporter ATP-binding protein [K09817; EC 7.2.2.20]
- STP1_0758: BioY family protein [K03523]
- STP1_0696: cobalt transport protein [K16785]
- STP1_2134: cobalt transport protein [K16785]
- STP1_0698: cobalt transporter ATP-binding subunit 2 [K16786; EC 7.-.-.-]
- STP1_0697: cobalt transporter ATP-binding subunit 1 [K16787; EC 7.-.-.-]
- STP1_0390: putative teichoic acid transport protein TagG [K09692]
- tagG (STP1_1724): teichoic acid translocation permease protein TagG [K09692]
- STP1_0391: putative ABC transporter, ATP-binding protein [K09693; EC 7.5.2.4]
- tagH (STP1_1723): putative teichoic acids export ATP-binding protein TagH [K09693; EC 7.5.2.4]
- STP1_0850: putative ABC transporter permease [K09813]
- STP1_0849: putative ABC transporter ATP-binding protein [K09814; EC 7.6.2.-]
- STP1_1435: putative efflux ABC transporter, permease protein [K11632]
- STP1_1436: ABC transporter, ATP-binding protein [K11631]
- STP1_1143: putative efflux ABC transporter, permease protein [K19084]
- STP1_1144: putative ABC transporter, ATP-binding protein [K19083]
- STP1_1746: ABC transporter, permease protein [K19080]
- STP1_1745: ABC transporter, ATP-binding protein [K19079]
- STP1_1729: ABC transporter ATP-binding protein [K18104; EC 7.6.2.2]
- STP1_1774: ABC transporter, ATP-binding protein [K16012]
- STP1_1773: ABC transporter, ATP-binding protein [K16013]
